One subsystem of EMBL GEMs Micromonospora sediminicola DSM 45794, a genome-scale metabolic model of Micromonospora sediminicola DSM 45794: 9 reactions and 14 genes.
The model file names no subsystems; reactions are grouped by the subsystem or pathway that their identifiers have in BiGG, VMH, KEGG or MetaCyc, so a group may be only a fragment of its pathway.

1. D-serine dehydrogenase
   NADP+ + D-Serine <-> 2-Aminomalonate semialdehyde + H+ + NADPH  (cytosol)
   Genes: WP_091569269.1

2. L-serine dehydrogenase, EC 1.1.1.276
   NADP+ + L-Serine <-> 2-Aminomalonate semialdehyde + H+ + NADPH  (cytosol)
   Genes: WP_091569269.1 or WP_091578157.1

3. Glycerate kinase, EC 2.7.1.31
   ATP + (R)-Glycerate -> D-Glycerate 2-phosphate + ADP + H+  (cytosol)
   Genes: WP_091573193.1

4. Phosphoglycerate dehydrogenase, EC 1.1.1.95
   3-Phospho-D-glycerate + NAD+ -> 3-Phosphohydroxypyruvate + H+ + NADH  (cytosol)
   Genes: WP_091580569.1 or WP_091580632.1

5. Phosphoserine transaminase, EC 2.6.1.52
   3-Phosphohydroxypyruvate + L-Glutamate -> 2-Oxoglutarate + O-Phospho-L-serine  (cytosol)
   Genes: WP_091583266.1

6. Phosphoserine phosphatase (L-serine), EC 3.1.3.3
   H2O + O-Phospho-L-serine -> Phosphate + L-Serine  (cytosol)
   Genes: WP_091568702.1 or WP_091569372.1

7. Glycine hydroxymethyltransferase, reversible, EC 2.1.2.1
   L-Serine + 5,6,7,8-Tetrahydrofolate <-> Glycine + H2O + 5,10-Methylenetetrahydrofolate  (cytosol)
   Genes: WP_091571221.1 or WP_091574164.1

8. L-serine deaminase, EC 4.3.1.19
   L-Serine -> Ammonium + Pyruvate  (cytosol)
   Genes: WP_091565329.1 or WP_091581861.1 or WP_091583244.1

9. L-threonine dehydrogenase, EC 1.1.1.103
   NAD+ + L-Threonine -> L-2-Amino-3-oxobutanoate + H+ + NADH  (cytosol)
   Genes: WP_091569907.1

Subsystem: Glycine and Serine Metabolism